Organism: Metamycoplasma orale. Proteins placed by automatic annotation (unreviewed entries).

Member: phosphopentomutase (EC 5.4.2.7). Genes: deoB (NCTC10112_00584, A0A448ZXJ8)
  2-deoxy-alpha-D-ribose 1-phosphate = 2-deoxy-D-ribose 5-phosphate [RHEA:27658]
  alpha-D-ribose 1-phosphate = D-ribose 5-phosphate [RHEA:18793]

Pathway: 5-phospho-alpha-D-ribose 1-diphosphate biosynthesis (metabolic intermediate biosynthesis) in Metamycoplasma orale.
